D-ribose degradation in Fistulifera solaris

Class: Carbohydrate metabolism. Proteins placed by automatic annotation (unreviewed entries).

Sub-pathway: D-ribose 5-phosphate from beta-D-ribopyranose
Step 2 of 2: ribokinase (EC 2.7.1.15). Genes: FisN_1Hh278 (A0A1Z5JEB8), FisN_1Lh278 (A0A1Z5K4P3)
  D-ribose + ATP = D-ribose 5-phosphate + ADP + H(+) [RHEA:13697]
